Peptidyl-diphthamide biosynthesis in Methanocaldococcus lauensis

Class: Protein modification. Proteins placed by automatic annotation (unreviewed entries).

Member: diphthine synthase (EC 2.1.1.98). Genes: dphB (MLAUSG7_0028, A0A8D6PTR8)
  2-[(3S)-amino-3-carboxypropyl]-L-histidyl-[translation elongation factor 2] + 3 S-adenosyl-L-methionine = diphthine-[translation elongation factor 2] + 3 S-adenosyl-L-homocysteine + 3 H(+) [RHEA:36415]
Member: 2-(3-amino-3-carboxypropyl)histidine synthase (EC 2.5.1.108). Genes: dph (MLAUSG7_0217, A0A8D6SW91)
  L-histidyl-[translation elongation factor 2] + S-adenosyl-L-methionine = 2-[(3S)-amino-3-carboxypropyl]-L-histidyl-[translation elongation factor 2] + S-methyl-5'-thioadenosine + H(+) [RHEA:36783]
